# Biosynthesis of various plant secondary metabolites - Fulvivirga lutea
KEGG pathway fuv00999
Organism: Fulvivirga lutea (Prokaryotes > Bacteria > Bacteroidota > Fulvivirga)
Projected from a reference pathway through KEGG orthologs, so not all of it need apply to this organism.
Class: Metabolism > Biosynthesis of other secondary metabolites

Reactions
* L-Methionine => S-Adenosyl-L-methionine. Orthophosphate + Diphosphate + S-Adenosyl-L-methionine <=> ATP + L-Methionine + H2O (R00177, EC 2.5.1.6). Catalysed by S-adenosylmethionine synthetase: JR347_02410.
* cis-beta-D-Glucosyl-2-hydroxycinnamate => cis-2-Hydroxycinnamate. cis-beta-D-Glucosyl-2-hydroxycinnamate + H2O <=> cis-2-Hydroxycinnamate + D-Glucose (R04998, EC 3.2.1.21). Catalysed by beta-glucosidase: JR347_12530.
